Nicotinate and nicotinamide metabolism - Catellatospora sp. IY07-71
KEGG pathway cati00760
Organism: Catellatospora sp. IY07-71 (Prokaryotes > Bacteria > Actinomycetota > Catellatospora)
The steps and any description are KEGG's general ones. This genome's genes are matched to them by orthology.
Class: Metabolism > Metabolism of cofactors and vitamins

NAD biosynthesis, aspartate => quinolinate => NAD (module M00115, complete in this genome):
1. L-Aspartate => Iminoaspartate. L-Aspartate + Oxygen <=> Iminoaspartate + Hydrogen peroxide (R00481, EC 1.4.3.16). Catalysed by L-aspartate oxidase: nadB (CS0771_10450).
2. Iminoaspartate => Quinolinate. Quinolinate + 2 H2O + Orthophosphate <=> Iminoaspartate + Glycerone phosphate (R04292, EC 2.5.1.72). Catalysed by quinolinate synthase: nadA (CS0771_74650).
3. Quinolinate => Nicotinate D-ribonucleotide. Nicotinate D-ribonucleotide + Diphosphate + CO2 <=> Quinolinate + 5-Phospho-alpha-D-ribose 1-diphosphate (R03348, EC 2.4.2.19). Catalysed by nicotinate-nucleotide pyrophosphorylase (carboxylating): CS0771_10440.
4. Nicotinate D-ribonucleotide <=> Deamino-NAD+. ATP + Nicotinate D-ribonucleotide <=> Diphosphate + Deamino-NAD+ (R03005, EC 2.7.7.1, 2.7.7.18). Catalysed by nicotinate-nucleotide adenylyltransferase: nadD (CS0771_00660); HTH-type transcriptional regulator, transcriptional repressor of NAD biosynthesis genes: nadR (CS0771_72400).
5. Deamino-NAD+ => NAD+. ATP + Deamino-NAD+ + L-Glutamine + H2O <=> AMP + Diphosphate + NAD+ + L-Glutamate (R00257, EC 6.3.5.1). Catalysed by NAD+ synthase (glutamine-hydrolysing): CS0771_22930.

Further reactions:
Maleamate => Maleic acid. Maleic acid + Ammonia <=> Maleamate + H2O (R03540, EC 3.5.1.107). Catalysed by maleamate amidohydrolase: CS0771_62420.
Maleic acid <=> Fumarate (R01087, EC 5.2.1.1). Catalysed by maleate isomerase: CS0771_62890, CS0771_64060.
Succinate semialdehyde => Succinate. Succinate semialdehyde + NAD+ + H2O <=> Succinate + NADH + H+ (R00713, EC 1.2.1.16). Catalysed by succinate-semialdehyde dehydrogenase / glutarate-semialdehyde dehydrogenase: gabD2 (CS0771_62360).
Succinate semialdehyde => Succinate. Succinate semialdehyde + NADP+ + H2O <=> Succinate + NADPH + H+ (R00714, EC 1.2.1.16, 1.2.1.79). Catalysed by succinate-semialdehyde dehydrogenase / glutarate-semialdehyde dehydrogenase: gabD2.
Nicotinate D-ribonucleotide <=> Nicotinate. Nicotinate D-ribonucleotide + Diphosphate + ADP + Orthophosphate <=> Nicotinate + 5-Phospho-alpha-D-ribose 1-diphosphate + ATP + H2O + H+ (R01724, EC 6.3.4.21). Catalysed by nicotinate phosphoribosyltransferase: pncB (CS0771_03840).
Nicotinate D-ribonucleotide => Nicotinate D-ribonucleoside. Nicotinate D-ribonucleotide + H2O <=> Nicotinate D-ribonucleoside + Orthophosphate (R03346, EC 3.1.3.5). Catalysed by 5'-nucleotidase: CS0771_06070; 5'-nucleotidase: CS0771_71450; 5'/3'-nucleotidase: surE (CS0771_51950).
Nicotinate D-ribonucleoside <=> Nicotinate. Nicotinate D-ribonucleoside + Orthophosphate <=> Nicotinate + alpha-D-Ribose 1-phosphate + H+ (R02295, EC 2.4.2.1). Catalysed by purine-nucleoside phosphorylase: deoD (CS0771_11340).
Deamino-NAD+ => Nicotinate D-ribonucleotide. Deamino-NAD+ + H2O <=> AMP + Nicotinate D-ribonucleotide (R03004, EC 3.6.1.22). Catalysed by NAD+ diphosphatase: CS0771_19810.
Nicotinamide => Nicotinate. Nicotinamide + H2O <=> Nicotinate + Ammonia (R01268, EC 3.5.1.19). Catalysed by nicotinamidase/pyrazinamidase: CS0771_03850.
NAD+ => Nicotinamide D-ribonucleotide. NAD+ + H2O <=> AMP + Nicotinamide D-ribonucleotide (R00103, EC 3.6.1.22). Catalysed by NAD+ diphosphatase: CS0771_19810.
Nicotinamide D-ribonucleotide <=> NAD+. ATP + Nicotinamide D-ribonucleotide <=> Diphosphate + NAD+ (R00137, EC 2.7.7.1, 2.7.7.18). Catalysed by nicotinate-nucleotide adenylyltransferase: nadD; HTH-type transcriptional regulator, transcriptional repressor of NAD biosynthesis genes: nadR.
NAD+ => NADP+. ATP + NAD+ <=> ADP + NADP+ (R00104, EC 2.7.1.23). Catalysed by NAD+ kinase: nadK (CS0771_71070), nadK2 (CS0771_37530).
NAD+ <=> NADP+. NADPH + NAD+ <=> NADP+ + NADH (R00112, EC 1.6.1.1). Catalysed by NAD(P) transhydrogenase: udhA (CS0771_61440).
NAD+ => Nicotinamide. NAD+ + Histone N6-acetyl-L-lysine + H2O <=> Nicotinamide + Histone-L-lysine + O-Acetyl-ADP-ribose + H+ (R10633, EC 2.3.1.286). Catalysed by NAD-dependent protein deacetylase/lipoamidase: cobB2 (CS0771_35620).
NAD+ => Nicotinamide. NAD+ + Protein N6-acetyl-L-lysine + H2O <=> Nicotinamide + Protein lysine + O-Acetyl-ADP-ribose + H+ (R10634, EC 2.3.1.286). Catalysed by NAD-dependent protein deacetylase/lipoamidase: cobB2.
NAD+ <=> NADP+. NADPH + NAD+ + H+ <=> NADP+ + NADH + H+ (R13176, EC 7.1.1.1). Catalysed by proton-translocating NAD(P)+ transhydrogenase subunit alpha: pntA (CS0771_33060); proton-translocating NAD(P)+ transhydrogenase subunit beta: CS0771_33070.
Nicotinamide D-ribonucleotide => Nicotinate D-ribonucleotide. Nicotinamide D-ribonucleotide + H2O <=> Nicotinate D-ribonucleotide + Ammonia (R02322, EC 3.5.1.42). Catalysed by nicotinamide-nucleotide amidase: CS0771_24470.
Nicotinamide D-ribonucleotide => Nicotinamide-beta-riboside. Nicotinamide D-ribonucleotide + H2O <=> Nicotinamide-beta-riboside + Orthophosphate (R02323, EC 3.1.3.5). Catalysed by 5'-nucleotidase: CS0771_06070; 5'-nucleotidase: CS0771_71450; 5'/3'-nucleotidase: surE.
Nicotinamide-beta-riboside <=> Nicotinamide. Nicotinamide-beta-riboside + Orthophosphate <=> Nicotinamide + alpha-D-Ribose 1-phosphate (R02294, EC 2.4.2.1). Catalysed by purine-nucleoside phosphorylase: deoD.
Nicotinamide-beta-riboside => Nicotinamide D-ribonucleotide. ATP + Nicotinamide-beta-riboside <=> ADP + Nicotinamide D-ribonucleotide (R02324, EC 2.7.1.22). Catalysed by HTH-type transcriptional regulator, transcriptional repressor of NAD biosynthesis genes: nadR.

Modules complete in this genome:
NAD biosynthesis, aspartate => quinolinate => NAD (M00115)
